Teichoic acid biosynthesis - Glacieibacterium megasporae
KEGG pathway pmea00552
Organism: Glacieibacterium megasporae (Prokaryotes > Bacteria > Alphaproteobacteria > Glacieibacterium)
Derived from the reference map by orthology, which does not show that the pathway is active here.
Class: Metabolism > Glycan biosynthesis and metabolism

[Reactions]
di-trans,poly-cis-Undecaprenyl diphosphate => di-trans,poly-cis-Undecaprenyl phosphate. di-trans,poly-cis-Undecaprenyl diphosphate + H2O <=> di-trans,poly-cis-Undecaprenyl phosphate + Orthophosphate (R05627, EC 3.6.1.27). Catalysed by undecaprenyl-diphosphatase: KTC28_10165; undecaprenyl-diphosphatase: KTC28_15640.
UDP-N-acetyl-D-glucosamine + di-trans,poly-cis-Undecaprenyl phosphate => N-Acetyl-alpha-D-glucosaminyl-diphospho-ditrans,octacis-undecaprenol. UDP-N-acetyl-D-glucosamine + di-trans,poly-cis-Undecaprenyl phosphate <=> N-Acetyl-alpha-D-glucosaminyl-diphospho-ditrans,octacis-undecaprenol + UMP (R12859, EC 2.7.8.33). Catalysed by UDP-GlcNAc:undecaprenyl-phosphate/decaprenyl-phosphate GlcNAc-1-phosphate transferase: KTC28_10700.
